Organism: Bombycilla garrulus. Proteins placed by automatic annotation (unreviewed entries).

Sub-pathway: isopentenyl diphosphate from (R)-mevalonate
Step 1 of 3: mevalonate kinase (EC 2.7.1.36). Genes: Mvk (BOMGAR_R10093, A0A7L1MJN6)
  (R)-mevalonate + ATP = (R)-5-phosphomevalonate + ADP + H(+) [RHEA:17065]

Not placed at a step:
Other members. Genes: Pmvk (BOMGAR_R00105, A0A7L1MBK3)

Pathway: isopentenyl diphosphate biosynthesis via mevalonate pathway (isoprenoid biosynthesis) in Bombycilla garrulus.
